5-phospho-alpha-D-ribose 1-diphosphate biosynthesis in Mobilisporobacter senegalensis

Class: Metabolic intermediate biosynthesis. Proteins placed by automatic annotation (unreviewed entries).

Member: phosphopentomutase (EC 5.4.2.7). Genes: deoB (EDD66_101500, A0A3N1XZ64)
  alpha-D-ribose 1-phosphate = D-ribose 5-phosphate [RHEA:18793]
  2-deoxy-alpha-D-ribose 1-phosphate = 2-deoxy-D-ribose 5-phosphate [RHEA:27658]
